A KEGG organism pathway
Organism: Pseudomonas berkeleyensis MSPm1
Derived from the reference map by orthology, which does not show that the pathway is active here.
Only part of this genome's gene assignments is listed here.

Reactions:
- Pyruvate => (S)-2-Acetolactate. (S)-2-Acetolactate + CO2 <=> 2 Pyruvate (R00226, EC 2.2.1.6). Catalysed by acetolactate synthase I/III small subunit: ilvN (HS968_20700).
- 2-Oxobutanoate => (S)-2-Aceto-2-hydroxybutanoate. Pyruvate + 2-Oxobutanoate <=> (S)-2-Aceto-2-hydroxybutanoate + CO2 (R08648, EC 2.2.1.6). Catalysed by acetolactate synthase I/III small subunit: ilvN.

This pathway is Valine, leucine and isoleucine biosynthesis - Pseudomonas berkeleyensis MSPm1.
KEGG pathway pber00290
Class: Metabolism > Amino acid metabolism

Modules complete in this genome:
- Isoleucine biosynthesis, threonine => 2-oxobutanoate => isoleucine (M00570)
